UMP biosynthesis via salvage pathway in Malaciobacter molluscorum LMG 25693

Class: Pyrimidine metabolism. Proteins placed by automatic annotation (unreviewed entries).

Sub-pathway: UMP from uracil
Step 1 of 1: uracil phosphoribosyltransferase (EC 2.4.2.9). Genes: upp (CPU12_03835, A0A2G1DJX8)
  UMP + diphosphate = 5-phospho-alpha-D-ribose 1-diphosphate + uracil [RHEA:13017]
